Organism: Zostera marina
Source: MapMan bin assignment (PLAZA 5.0)

Genes assigned to this bin (1):
- Zosma03g21560

MapMan bin: Protein homeostasis > proteolysis > metallopeptidase activities > carboxypeptidase activities > M14-class carboxypeptidase
Identifier: 19.4.5.7.1
Parent bin: Protein homeostasis > proteolysis > metallopeptidase activities > carboxypeptidase activities
